Arginine biosynthesis in Undibacterium parvum DSM 23061

Genome GCF_003955735.1 (Betaproteobacteria); 12 of 12 orthologous groups present.

- ArgA, N-acetylglutamate synthase (COG1246; EC 2.3.1.1): EJN92_RS07245 (WP_227869749.1, 145 aa), EJN92_RS16875 (WP_126128883.1, 161 aa), EJN92_RS17280 (WP_126128954.1, 436 aa)
  L-glutamate + acetyl-CoA = N-acetyl-L-glutamate + CoA + H(+)
- ArgJ, Glutamate N-acetyltransferase (ornithine transacetylase) (COG1364; EC 2.3.1.1;EC 2.3.1.35): EJN92_RS13460 (WP_126128306.1, 412 aa)
  L-glutamate + acetyl-CoA = N-acetyl-L-glutamate + CoA + H(+); N(2)-acetyl-L-ornithine + L-glutamate = N-acetyl-L-glutamate + L-ornithine
- ArgB, N-acetylglutamate kinase (COG0548; EC 2.7.2.8): EJN92_RS06595 (WP_126127077.1, 307 aa), EJN92_RS17280 (WP_126128954.1, 436 aa)
  N-acetyl-L-glutamate + ATP = N-acetyl-L-glutamyl 5-phosphate + ADP
- ArgC, N-acetyl-gamma-glutamylphosphate reductase (COG0002; EC 1.2.1.38): EJN92_RS05740 (WP_126126931.1, 345 aa)
  N-acetyl-L-glutamate 5-semialdehyde + phosphate + NADP(+) = N-acetyl-L-glutamyl 5-phosphate + NADPH + H(+)
- ArgD, Acetylornithine aminotransferase (COG0160; EC 2.6.1.11): EJN92_RS19260 (WP_126129312.1, 422 aa)
  N(2)-acetyl-L-ornithine + 2-oxoglutarate = N-acetyl-L-glutamate 5-semialdehyde + L-glutamate
- ArgD, Acetylornithine aminotransferase (COG4992; EC 2.6.1.11;EC 2.6.1.17): EJN92_RS16670 (WP_126128847.1, 400 aa)
  N(2)-acetyl-L-ornithine + 2-oxoglutarate = N-acetyl-L-glutamate 5-semialdehyde + L-glutamate; N-succinyl-(2S,6S)-2,6-diaminopimelate + 2-oxoglutarate = (S)-2-succinylamino-6-oxoheptanedioate + L-glutamate
- ArgE, Acetylornithine deacetylase (COG0624; EC 3.5.1.16): EJN92_RS05360 (WP_126126865.1, 415 aa), EJN92_RS07495 (WP_126127239.1, 585 aa), EJN92_RS07520 (WP_126127243.1, 407 aa), EJN92_RS07655 (WP_227869755.1, 449 aa), EJN92_RS09920 (WP_126127670.1, 491 aa), EJN92_RS19520 (WP_126129358.1, 375 aa)
  N(2)-acetyl-L-ornithine + H2O = L-ornithine + acetate
- CarA, Carbamoylphosphate synthase small subunit (COG0505; EC 6.3.5.5): EJN92_RS19435 (WP_227869852.1, 388 aa)
  hydrogencarbonate + L-glutamine + 2 ATP + H2O = carbamoyl phosphate + L-glutamate + 2 ADP + phosphate + 2 H(+)
- CarB, Carbamoylphosphate synthase large subunit (COG0458; EC 6.3.5.5): EJN92_RS19440 (WP_126129343.1, 1072 aa)
  hydrogencarbonate + L-glutamine + 2 ATP + H2O = carbamoyl phosphate + L-glutamate + 2 ADP + phosphate + 2 H(+)
- ArgF, Ornithine carbamoyltransferase (COG0078; EC 2.1.3.3): EJN92_RS16665 (WP_126128846.1, 305 aa)
  carbamoyl phosphate + L-ornithine = L-citrulline + phosphate + H(+)
- ArgG, Argininosuccinate synthase (COG0137; EC 6.3.4.5): EJN92_RS16660 (WP_126128845.1, 409 aa)
  L-citrulline + L-aspartate + ATP = 2-(N(omega)-L-arginino)succinate + AMP + diphosphate + H(+)
- ArgH, Argininosuccinate lyase (COG0165; EC 4.3.2.1): EJN92_RS20965 (WP_126129611.1, 466 aa)
  2-(N(omega)-L-arginino)succinate = fumarate + L-arginine
